Cc10_g00120 targets
Coffea canephora, PlantRegMap

Method: promoter scan with the factor's binding motif, no further support

Genes with the motif in their promoter (156):
Cc02_g02590 Cc07_g04650 Cc03_g00550 Cc11_g12720 Cc07_g11040 Cc03_g00760 Cc01_g15780 Cc03_g09500 Cc10_g09250 Cc08_g13700 Cc02_g26960 Cc01_g11280 Cc04_g05450 Cc09_g01700 Cc03_g09490 Cc03_g04730 Cc11_g07150 Cc11_g06510 Cc01_g02010 Cc08_g13470 Cc06_g11710 Cc00_g20860 Cc08_g04900 Cc05_g08500 Cc10_g06810
Cc01_g04740 Cc07_g20730 Cc07_g12340 Cc11_g08830 Cc10_g05480 Cc04_g04660 Cc11_g10810 Cc06_g16710 Cc07_g03330 Cc00_g25550 Cc03_g09480 Cc02_g03580 Cc00_g14920 Cc09_g09660 Cc06_g22230 Cc06_g17230 Cc06_g08840 Cc00_g29910 Cc03_g01610 Cc03_g04680 Cc08_g03000 Cc02_g00210 Cc03_g03070 Cc08_g12200 Cc03_g05020
Cc03_g11140 Cc08_g10540 Cc07_g18540 Cc04_g04410 Cc03_g04710 Cc05_g02360 Cc02_g25670 Cc04_g01340 Cc08_g15900 Cc00_g29440 Cc06_g13920 Cc04_g07560 Cc10_g04080 Cc03_g14930 Cc00_g11020 Cc09_g01150 Cc01_g20630 Cc00_g14520 Cc00_g09500 Cc04_g02830 Cc02_g20830 Cc04_g12560 Cc00_g20970 Cc06_g13430 Cc07_g09330
Cc00_g27540 Cc02_g30080 Cc07_g18710 Cc09_g00830 Cc00_g26040 Cc02_g25680 Cc07_g12630 Cc07_g04370 Cc03_g08920 Cc09_g03060 Cc05_g10860 Cc00_g20740 Cc01_g12040 Cc03_g08200 Cc03_g09460 Cc11_g14590 Cc02_g11390 Cc00_g19710 Cc05_g08850 Cc02_g09650 Cc02_g23980 Cc00_g28670 Cc00_g22120 Cc10_g15850 Cc03_g05890
Cc04_g12350 Cc11_g03600 Cc00_g28930 Cc02_g21260 Cc06_g15600 Cc02_g36960 Cc05_g10760 Cc05_g12090 Cc02_g10300 Cc04_g09000 Cc00_g03500 Cc10_g08750 Cc03_g04400 Cc00_g35380 Cc00_g35640 Cc02_g03880 Cc07_g04700 Cc03_g10910 Cc09_g08520 Cc00_g26010 Cc00_g22020 Cc00_g30460 Cc06_g12220 Cc03_g04520 Cc07_g09360
Cc10_g14660 Cc01_g20430 Cc08_g09280 Cc01_g10420 Cc01_g21480 Cc11_g02080 Cc06_g09360 Cc00_g09310 Cc11_g11710 Cc11_g05150 Cc06_g12370 Cc10_g08500 Cc00_g01470 Cc05_g15820 Cc09_g05460 Cc10_g00370 Cc06_g14200 Cc00_g14500 Cc02_g22360 Cc11_g06910 Cc02_g05630 Cc04_g05500 Cc02_g15160 Cc00_g34520 Cc05_g11400
Cc10_g14160 Cc08_g02970 Cc05_g15900 Cc02_g11210 Cc02_g14160 Cc09_g09810
